KBase model GCF_000013725.1: Transport
Organism: Methanococcoides burtonii DSM 6242
39 reactions and 15 genes.
The model file names no subsystems; reactions are grouped by the subsystem or pathway that their identifiers have in BiGG, VMH, KEGG or MetaCyc, so a group may be only a fragment of its pathway.

reaction | equation | compartment | EC | gene rule | PMID
rxn05542_c0: oligopeptide-transporting ATPase | H2O [cytosol] + ATP [cytosol] + L-alanylglycine [extracellular space] => ADP [cytosol] + Phosphate [cytosol] + H+ [cytosol] + L-alanylglycine [cytosol] | several | 3.6.3.23, 3.A.1.5.- | MBUR_RS05150 | -
rxn05545_c0: Dipeptide transport via ABC system (ala-thr) | H2O [cytosol] + ATP [cytosol] + ala-L-Thr-L [extracellular space] => ADP [cytosol] + Phosphate [cytosol] + H+ [cytosol] + ala-L-Thr-L [cytosol] | several | 3.A.1.5.- | MBUR_RS05150 | -
rxn11268_c0: phosphate ABC transporter permease protein | PPi [cytosol] + H+ [cytosol] => PPi [extracellular space] + H+ [extracellular space] | several | - | MBUR_RS10570 | -
rxn05541_c0: Dipeptide transport via ABC system (ala-glu) | H2O [cytosol] + ATP [cytosol] + ala-L-glu-L [extracellular space] => ADP [cytosol] + Phosphate [cytosol] + H+ [cytosol] + ala-L-glu-L [cytosol] | several | 3.A.1.5.- | MBUR_RS05150 | -
rxn05539_c0: oligopeptide-transporting ATPase | H2O [cytosol] + ATP [cytosol] + Cys-Gly [extracellular space] => ADP [cytosol] + Phosphate [cytosol] + H+ [cytosol] + Cys-Gly [cytosol] | several | 3.6.3.23, 3.A.1.5.- | MBUR_RS05150 | -
rxn05535_c0: oligopeptide-transporting ATPase | H2O [cytosol] + ATP [cytosol] + Gly-Met [extracellular space] => ADP [cytosol] + Phosphate [cytosol] + H+ [cytosol] + Gly-Met [cytosol] | several | 3.6.3.23, 3.A.1.5.- | MBUR_RS05150 | -
rxn05533_c0: oligopeptide-transporting ATPase | H2O [cytosol] + ATP [cytosol] + ala-L-asp-L [extracellular space] => ADP [cytosol] + Phosphate [cytosol] + H+ [cytosol] + ala-L-asp-L [cytosol] | several | 3.6.3.23, 3.A.1.5.- | MBUR_RS05150 | -
rxn12850_c0: Gly-Phe ABC transporters | H2O [cytosol] + ATP [cytosol] + Gly-Phe [extracellular space] => ADP [cytosol] + Phosphate [cytosol] + H+ [cytosol] + Gly-Phe [cytosol] | several | 3.A.1.5.- | MBUR_RS05150 | -
rxn05193_c0: Butyro-betaine ABC transport | H2O [cytosol] + ATP [cytosol] + Butyro-betaine [extracellular space] => ADP [cytosol] + Phosphate [cytosol] + H+ [cytosol] + Butyro-betaine [cytosol] | several | - | MBUR_RS02555 | -
rxn12848_c0: Gly-Cys ABC transporters | H2O [cytosol] + ATP [cytosol] + Gly-Cys [extracellular space] => ADP [cytosol] + Phosphate [cytosol] + H+ [cytosol] + Gly-Cys [cytosol] | several | 3.A.1.5.- | MBUR_RS05150 | -
rxn05547_c0: oligopeptide-transporting ATPase | H2O [cytosol] + ATP [cytosol] + Gly-Gln [extracellular space] => ADP [cytosol] + Phosphate [cytosol] + H+ [cytosol] + Gly-Gln [cytosol] | several | 3.6.3.23, 3.A.1.5.- | MBUR_RS05150 | -
rxn05557_c0: iron (III) dicitrate transport via ABC system | H2O [cytosol] + ATP [cytosol] + 2 Citrate [extracellular space] + fe3 [extracellular space] => ADP [cytosol] + Phosphate [cytosol] + H+ [cytosol] + 2 Citrate [cytosol] + fe3 [cytosol] | several | - | MBUR_RS05630 | -
rxn05515_c0: ATP phosphohydrolase (vitamin B12-importing) | H2O [cytosol] + ATP [cytosol] + Vitamin B12r [extracellular space] => ADP [cytosol] + Phosphate [cytosol] + H+ [cytosol] + Vitamin B12r [cytosol] | several | 3.6.3.33 | MBUR_RS05635 and MBUR_RS07980 and MBUR_RS07975 and MBUR_RS02525 and MBUR_RS07970 | -
rxn05312_c0: Inorganic phosphate transporter | Phosphate [cytosol] + H+ [cytosol] => Phosphate [extracellular space] + H+ [extracellular space] | several | 2.A.20.-.- | MBUR_RS10570 | -
rxn12851_c0: Gly-Try ABC transporters | H2O [cytosol] + ATP [cytosol] + Gly-Tyr [extracellular space] => ADP [cytosol] + Phosphate [cytosol] + H+ [cytosol] + Gly-Tyr [cytosol] | several | 3.A.1.5.- | MBUR_RS05150 | -
rxn10474_c0: cobalt transport in/out via permease (no H+) | Co2+ [cytosol] <=> Co2+ [extracellular space] | several | - | corA [MBUR_RS03280] | -
rxn05504_c0: arsenobetaine transport in via ABC system | H2O [cytosol] + ATP [cytosol] + ARSENOBETAINE [extracellular space] => ADP [cytosol] + Phosphate [cytosol] + H+ [cytosol] + ARSENOBETAINE [cytosol] | several | - | MBUR_RS02555 | -
rxn10473_c0: chlorideion transport out via diffusion | Cl- [cytosol] <=> Cl- [extracellular space] | several | - | MBUR_RS06965 | -
rxn05544_c0: oligopeptide-transporting ATPase | H2O [cytosol] + ATP [cytosol] + Ala-Leu [extracellular space] => ADP [cytosol] + Phosphate [cytosol] + H+ [cytosol] + Ala-Leu [cytosol] | several | 3.6.3.23, 3.A.1.5.- | MBUR_RS05150 | -
rxn05171_c0: nitrate-transporting ATPase | H2O [cytosol] + ATP [cytosol] + Nitrate [extracellular space] => ADP [cytosol] + Phosphate [cytosol] + H+ [cytosol] + Nitrate [cytosol] | several | 3.6.3.26, 7.3.2.e | MBUR_RS11020 | -
rxn05537_c0: oligopeptide-transporting ATPase | H2O [cytosol] + ATP [cytosol] + gly-asp-L [extracellular space] => ADP [cytosol] + Phosphate [cytosol] + H+ [cytosol] + gly-asp-L [cytosol] | several | 3.6.3.23 | MBUR_RS05150 | -
rxn05189_c0: Fe(III)dicitrate-ABC transport | H2O [cytosol] + ATP [cytosol] + Fe(III)dicitrate [extracellular space] => ADP [cytosol] + Phosphate [cytosol] + H+ [cytosol] + Fe(III)dicitrate [cytosol] | several | 3.6.3.34, 7.2.2.r | MBUR_RS05630 | -
rxn05538_c0: Dipeptide transport via ABC system (gly-pro-L) | H2O [cytosol] + ATP [cytosol] + gly-pro-L [extracellular space] => ADP [cytosol] + Phosphate [cytosol] + H+ [cytosol] + gly-pro-L [cytosol] | several | 3.A.1.5.- | MBUR_RS05150 | -
rxn05651_c0: sulfate transport in via proton symport | Sulfate [extracellular space] + H+ [extracellular space] <=> Sulfate [cytosol] + H+ [cytosol] | several | 2.A.53.-.- | MBUR_RS11300 | -
rxn12849_c0: Gly-Leu ABC transporters | H2O [cytosol] + ATP [cytosol] + Gly-Leu [extracellular space] => ADP [cytosol] + Phosphate [cytosol] + H+ [cytosol] + Gly-Leu [cytosol] | several | 3.A.1.5.- | MBUR_RS05150 | -
rxn05223_c0: Biotin ABC transporter | H2O [cytosol] + ATP [cytosol] + BIOT [extracellular space] => ADP [cytosol] + Phosphate [cytosol] + H+ [cytosol] + BIOT [cytosol] | several | - | MBUR_RS10145 | -
rxn05468_c0: O2 transport via diffusion | O2 [extracellular space] <=> O2 [cytosol] | several | - | - | -
rxn05187_c0: Vitamin ABC transport | H2O [cytosol] + ATP [cytosol] + Vitamin B12 [extracellular space] => ADP [cytosol] + Phosphate [cytosol] + H+ [cytosol] + Vitamin B12 [cytosol] | several | - | MBUR_RS05635 and MBUR_RS07980 and MBUR_RS07975 and MBUR_RS02525 and MBUR_RS07970 | -
rxn05534_c0: Dipeptide transport via ABC system (gly-glu) | H2O [cytosol] + ATP [cytosol] + gly-glu-L [extracellular space] => ADP [cytosol] + Phosphate [cytosol] + H+ [cytosol] + gly-glu-L [cytosol] | several | - | MBUR_RS05150 | -
rxn05540_c0: oligopeptide-transporting ATPase | H2O [cytosol] + ATP [cytosol] + Ala-Gln [extracellular space] => ADP [cytosol] + Phosphate [cytosol] + H+ [cytosol] + Ala-Gln [cytosol] | several | 3.6.3.23, 3.A.1.5.- | MBUR_RS05150 | -
rxn05536_c0: Dipeptide transport via ABC system (met-ala) | H2O [cytosol] + ATP [cytosol] + met-L-ala-L [extracellular space] => ADP [cytosol] + Phosphate [cytosol] + H+ [cytosol] + met-L-ala-L [cytosol] | several | 3.A.1.5.- | MBUR_RS05150 | -
rxn05546_c0: Dipeptide transport via ABC system (gly-asn) | H2O [cytosol] + ATP [cytosol] + gly-asn-L [extracellular space] => ADP [cytosol] + Phosphate [cytosol] + H+ [cytosol] + gly-asn-L [cytosol] | several | 3.A.1.5.- | MBUR_RS05150 | -
rxn05543_c0: oligopeptide-transporting ATPase | H2O [cytosol] + ATP [cytosol] + Ala-His [extracellular space] => ADP [cytosol] + Phosphate [cytosol] + H+ [cytosol] + Ala-His [cytosol] | several | 3.6.3.23, 3.A.1.5.- | MBUR_RS05150 | -
rxn05467_c0: CO2 transporter via diffusion | CO2 [extracellular space] <=> CO2 [cytosol] | several | - | - | -
rxn05466_c0: Ammonia transport via diffusion | NH3 [extracellular space] => NH3 [cytosol] | several | - | - | -
rxn10481_c0: Copper transport via ABC system | H2O [cytosol] + ATP [cytosol] + Cu2+ [extracellular space] => ADP [cytosol] + Phosphate [cytosol] + Cu2+ [cytosol] + H+ [cytosol] | several | - | MBUR_RS03110 | -
rxn05528_c0: Copper-transporting ATPase | H2O [cytosol] + ATP [cytosol] + Cu2+ [cytosol] => ADP [cytosol] + Phosphate [cytosol] + Cu2+ [extracellular space] + H+ [cytosol] | several | 3.6.3.-, 3.6.3.4, 3.A.3.-.- | MBUR_RS03110 | -
rxn10571_c0: Mg2+-importing ATPase | H2O [cytosol] + ATP [cytosol] + Mg [extracellular space] => ADP [cytosol] + Phosphate [cytosol] + H+ [cytosol] + Mg [cytosol] | several | 3.6.3.2, 7.2.2.m | - | -
rxn05616_c0: magnesium transport in/out via permease (no H+) | Mg [cytosol] <=> Mg [extracellular space] | several | 1.A.35.-.- | corA [MBUR_RS03280] | -

Genes: MBUR_RS05150, MBUR_RS10570, MBUR_RS03110, MBUR_RS02555, MBUR_RS05630, MBUR_RS05635, MBUR_RS07980, MBUR_RS07975, MBUR_RS02525, MBUR_RS07970, corA, MBUR_RS06965, MBUR_RS11020, MBUR_RS11300, MBUR_RS10145